# Propanoate metabolism - Auritidibacter ignavus
KEGG pathway aig00640
Organism: Auritidibacter ignavus (Prokaryotes > Bacteria > Actinomycetota > Auritidibacter)
Genes are placed on KEGG's reference pathway by orthology. The organism may not use every step.
Only part of this genome's gene assignments is listed here.
Class: Metabolism > Carbohydrate metabolism

Reactions:
Propanoyl-CoA <=> Propenoyl-CoA. Propanoyl-CoA + Oxygen <=> Propenoyl-CoA + Hydrogen peroxide (R12356, EC 1.3.3.6). Catalysed by acyl-CoA oxidase: QDX25_02820.
Propenoyl-CoA <=> 3-Hydroxypropionyl-CoA. 3-Hydroxypropionyl-CoA <=> Propenoyl-CoA + H2O (R03045, EC 4.2.1.17). Catalysed by enoyl-CoA hydratase: QDX25_05400; 3-hydroxyacyl-CoA dehydrogenase / enoyl-CoA hydratase / 3-hydroxybutyryl-CoA epimerase: QDX25_08260.
3-Oxopropanoate => Acetyl-CoA. 3-Oxopropanoate + CoA + NAD+ <=> Acetyl-CoA + CO2 + NADH + H+ (R00705, EC 1.2.1.18, 1.2.1.27). Catalysed by malonate-semialdehyde dehydrogenase (acetylating) / methylmalonate-semialdehyde dehydrogenase: QDX25_05415.
3-Oxopropanoate => Acetyl-CoA. 3-Oxopropanoate + CoA + NADP+ <=> Acetyl-CoA + CO2 + NADPH + H+ (R00706, EC 1.2.1.18). Catalysed by malonate-semialdehyde dehydrogenase (acetylating) / methylmalonate-semialdehyde dehydrogenase: QDX25_05415.
Propanoyl-CoA => (S)-Methylmalonyl-CoA. ATP + Propanoyl-CoA + HCO3- <=> ADP + Orthophosphate + (S)-Methylmalonyl-CoA (R01859, EC 6.4.1.3). Catalysed by acetyl-CoA/propionyl-CoA/long-chain acyl-CoA carboxylase, biotin carboxylase, biotin carboxyl carrier protein: QDX25_05555, QDX25_10935; propionyl-CoA/long-chain acyl-CoA carboxylase carboxyl transferase subunit: QDX25_05540.
2-Methylcitrate => (Z)-But-2-ene-1,2,3-tricarboxylate. 2-Methylcitrate <=> (Z)-But-2-ene-1,2,3-tricarboxylate + H2O (R04424, EC 4.2.1.79). Catalysed by 2-methylcitrate dehydratase: QDX25_07390, QDX25_10510.
(Z)-But-2-ene-1,2,3-tricarboxylate <=> (2S,3R)-3-Hydroxybutane-1,2,3-tricarboxylate. (2S,3R)-3-Hydroxybutane-1,2,3-tricarboxylate <=> (Z)-But-2-ene-1,2,3-tricarboxylate + H2O (R04425, EC 4.2.1.99). Catalysed by aconitate hydratase A / 2-methylisocitrate dehydratase: acnA (QDX25_03865).
(2S,3R)-3-Hydroxybutane-1,2,3-tricarboxylate <=> Succinate. (2S,3R)-3-Hydroxybutane-1,2,3-tricarboxylate <=> Pyruvate + Succinate (R00409, EC 4.1.3.30). Catalysed by isocitrate/methylisocitrate lyase: aceA (QDX25_07585); methylisocitrate lyase: prpB (QDX25_07385).
Propanoyl-CoA <=> Propionyladenylate. Propionyladenylate + CoA <=> AMP + Propanoyl-CoA (R00926, EC 6.2.1.1, 6.2.1.17). Catalysed by acetyl-CoA synthetase: QDX25_05380, QDX25_05395, acs (QDX25_07855); propionyl-CoA synthetase: QDX25_07105.
Propionyladenylate <=> Propanoate. ATP + Propanoate <=> Diphosphate + Propionyladenylate (R01354, EC 6.2.1.1, 6.2.1.17). Catalysed by acetyl-CoA synthetase: QDX25_05380, QDX25_05395, acs; propionyl-CoA synthetase: QDX25_07105.
Propanoyl phosphate <=> Propanoyl-CoA. Propanoyl-CoA + Orthophosphate <=> Propanoyl phosphate + CoA (R00921, EC 2.3.1.8). Catalysed by phosphate acetyltransferase: pta (QDX25_08355).
Thiamin diphosphate + 2-Oxobutanoate => 2-(alpha-Hydroxypropyl)thiamine diphosphate. 2-Oxobutanoate + Thiamin diphosphate <=> 2-(alpha-Hydroxypropyl)thiamine diphosphate + CO2 (R10996, EC 1.2.4.4). Catalysed by 2-oxoisovalerate dehydrogenase E1 component subunit alpha: QDX25_03375, QDX25_10905; 2-oxoisovalerate dehydrogenase E1 component subunit beta: QDX25_03380, QDX25_10910.
2-(alpha-Hydroxypropyl)thiamine diphosphate + Enzyme N6-(lipoyl)lysine <=> Enzyme N6-(S-propyldihydrolipoyl)lysine + Thiamin diphosphate (R10997, EC 1.2.4.4). Catalysed by 2-oxoisovalerate dehydrogenase E1 component subunit alpha: QDX25_03375, QDX25_10905; 2-oxoisovalerate dehydrogenase E1 component subunit beta: QDX25_03380, QDX25_10910.
Enzyme N6-(S-propyldihydrolipoyl)lysine => Enzyme N6-(dihydrolipoyl)lysine + Propanoyl-CoA. Propanoyl-CoA + Enzyme N6-(dihydrolipoyl)lysine <=> CoA + Enzyme N6-(S-propyldihydrolipoyl)lysine (R10998, EC 2.3.1.168). Catalysed by 2-oxoisovalerate dehydrogenase E2 component (dihydrolipoyl transacylase): QDX25_03385, QDX25_10915.
Enzyme N6-(dihydrolipoyl)lysine => Enzyme N6-(lipoyl)lysine. Enzyme N6-(dihydrolipoyl)lysine + NAD+ <=> Enzyme N6-(lipoyl)lysine + NADH + H+ (R07618, EC 1.8.1.4). Catalysed by dihydrolipoyl dehydrogenase: lpdA (QDX25_03990).
Propanoate <=> Propanoyl phosphate. ATP + Propanoate <=> ADP + Propanoyl phosphate (R01353, EC 2.7.2.1). Catalysed by acetate kinase: QDX25_08360.
beta-Alanine <=> 3-Oxopropanoate. beta-Alanine + 2-Oxoglutarate <=> 3-Oxopropanoate + L-Glutamate (R00908, EC 2.6.1.19). Catalysed by 4-aminobutyrate aminotransferase / (S)-3-amino-2-methylpropionate transaminase / 5-aminovalerate transaminase: gabT (QDX25_08555).
Acetyl-CoA => Malonyl-CoA. ATP + Acetyl-CoA + HCO3- <=> ADP + Orthophosphate + Malonyl-CoA (R00742, EC 6.4.1.2). Catalysed by acetyl-CoA/propionyl-CoA/long-chain acyl-CoA carboxylase, biotin carboxylase, biotin carboxyl carrier protein: QDX25_05555, QDX25_10935.
(S)-Methylmalonate semialdehyde => Propanoyl-CoA. (S)-Methylmalonate semialdehyde + CoA + NAD+ <=> Propanoyl-CoA + CO2 + NADH + H+ (R00935, EC 1.2.1.27). Catalysed by malonate-semialdehyde dehydrogenase (acetylating) / methylmalonate-semialdehyde dehydrogenase: QDX25_05415.
Succinate <=> Succinyl-CoA. ATP + Succinate + CoA <=> ADP + Orthophosphate + Succinyl-CoA (R00405, EC 6.2.1.5). Catalysed by succinyl-CoA synthetase alpha subunit: sucD (QDX25_06745); succinyl-CoA synthetase beta subunit: sucC (QDX25_06750).

Modules complete in this genome:
Methylcitrate cycle (M00982)
